Porphyrin metabolism - Streptococcus sanguinis
KEGG pathway ssa00860
Organism: Streptococcus sanguinis (Prokaryotes > Bacteria > Bacilli > Streptococcus)
Derived from the reference map by orthology, which does not show that the pathway is active here.
Class: Metabolism > Metabolism of cofactors and vitamins

Cobalamin biosynthesis, anaerobic, uroporphyrinogen III => sirohydrochlorin => cobyrinate a,c-diamide (module M00924, complete in this genome):
Step 1: Uroporphyrinogen III => Precorrin 2. 2 S-Adenosyl-L-methionine + Uroporphyrinogen III <=> 2 S-Adenosyl-L-homocysteine + Precorrin 2 (R03194, EC 2.1.1.107). Catalysed by uroporphyrinogen III methyltransferase / synthase: SSA_0474.
Step 2: Precorrin 2 => Sirohydrochlorin. Precorrin 2 + NAD+ <=> Sirohydrochlorin + NADH + H+ (R03947, EC 1.3.1.76). Catalysed by precorrin-2 dehydrogenase: SSA_0483.
Step 3: Sirohydrochlorin => Cobalt-sirohydrochlorin. Sirohydrochlorin + Cobalt ion <=> Cobalt-sirohydrochlorin + 2 H+ (R05807, EC 4.99.1.3). Catalysed by sirohydrochlorin cobaltochelatase: SSA_0475.
Step 4: Cobalt-sirohydrochlorin => Cobalt-factor III. Cobalt-sirohydrochlorin + S-Adenosyl-L-methionine <=> Cobalt-factor III + S-Adenosyl-L-homocysteine (R05808, EC 2.1.1.151). Catalysed by precorrin-2/cobalt-factor-2 C20-methyltransferase: SSA_0476.
Step 5: Cobalt-factor III => Cobalt-precorrin 4. S-Adenosyl-L-methionine + Cobalt-factor III + Reduced acceptor <=> S-Adenosyl-L-homocysteine + Cobalt-precorrin 4 + Acceptor (R11580, EC 2.1.1.272). Catalysed by precorrin-3B C17-methyltransferase / cobalt-factor III methyltransferase: SSA_0472.
Step 6: Cobalt-precorrin 4 => Cobalt-precorrin 5A. Cobalt-precorrin 4 + S-Adenosyl-L-methionine <=> Cobalt-precorrin 5A + S-Adenosyl-L-homocysteine (R05810, EC 2.1.1.271). Catalysed by precorrin-4/cobalt-precorrin-4 C11-methyltransferase: cobM (SSA_0470).
Step 7: Cobalt-precorrin 5A => Cobalt-precorrin 5B. Cobalt-precorrin 5A + H2O <=> Cobalt-precorrin 5B + Acetaldehyde (R07772, EC 3.7.1.12). Catalysed by cobalt-precorrin 5A hydrolase: SSA_0471.
Step 8: Cobalt-precorrin 5B => Cobalt-precorrin 6. Cobalt-precorrin 5B + S-Adenosyl-L-methionine <=> Cobalt-precorrin 6 + S-Adenosyl-L-homocysteine (R07773, EC 2.1.1.195). Catalysed by cobalt-precorrin-5B (C1)-methyltransferase: SSA_0467.
Step 9: Cobalt-precorrin 6 => Cobalt-dihydro-precorrin 6. Cobalt-precorrin 6 + NADH + H+ <=> Cobalt-dihydro-precorrin 6 + NAD+ (R05812, EC 1.3.1.106). Catalysed by precorrin-6A/cobalt-precorrin-6A reductase: SSA_0473.
Step 10: Cobalt-dihydro-precorrin 6 => Cobalt-precorrin 7. Cobalt-dihydro-precorrin 6 + S-Adenosyl-L-methionine <=> Cobalt-precorrin 7 + S-Adenosyl-L-homocysteine + CO2 (R07774, EC 2.1.1.196). Catalysed by cobalt-precorrin-6B (C15)-methyltransferase: cobL (SSA_0469).
Step 11: Cobalt-precorrin 7 => Cobalt-precorrin 8. Cobalt-precorrin 7 + S-Adenosyl-L-methionine <=> Cobalt-precorrin 8 + S-Adenosyl-L-homocysteine (R07775, EC 2.1.1.289). Catalysed by cobalt-precorrin-7 (C5)-methyltransferase: SSA_0468.
Step 12: Cobalt-precorrin 8 <=> Cobyrinate (R05814, EC 5.4.99.60). Catalysed by precorrin-8X/cobalt-precorrin-8 methylmutase: SSA_0465, SSA_0466.
Step 13: Cobyrinate => Cob(II)yrinate a,c diamide. Cobyrinate + 2 L-Glutamine + 2 ATP + 2 H2O <=> Cob(II)yrinate a,c diamide + 2 L-Glutamate + 2 ADP + 2 Orthophosphate (R05815, EC 6.3.5.11). Catalysed by cobyrinic acid a,c-diamide synthase: SSA_0463.

Cobalamin biosynthesis, cobyrinate a,c-diamide => cobalamin (module M00122, complete in this genome):
Step 1: Cob(II)yrinate a,c diamide => Adenosyl cobyrinate a,c diamide. 2 ATP + 2 Cob(II)yrinate a,c diamide + [Reduced NADPH---hemoprotein reductase] <=> 2 Triphosphate + 2 Adenosyl cobyrinate a,c diamide + [Oxidized NADPH---hemoprotein reductase] (R12184, EC 2.5.1.17). Catalysed by cob(I)alamin adenosyltransferase: SSA_0513, SSA_0482.
Step 2: Adenosyl cobyrinate a,c diamide => Adenosyl cobyrinate hexaamide. Adenosyl cobyrinate a,c diamide + 4 L-Glutamine + 4 ATP + 4 H2O <=> Adenosyl cobyrinate hexaamide + 4 L-Glutamate + 4 Orthophosphate + 4 ADP (R05225, EC 6.3.5.10). Catalysed by adenosylcobyric acid synthase: SSA_0481.
Step 3: Adenosyl cobyrinate hexaamide => Adenosyl cobinamide. ATP + Adenosyl cobyrinate hexaamide + (R)-1-Aminopropan-2-ol <=> ADP + Orthophosphate + Adenosyl cobinamide (R07302, EC 6.3.1.10). Catalysed by adenosylcobinamide-phosphate synthase: SSA_0464.
Step 4: Adenosyl cobinamide => Adenosyl cobinamide phosphate. Adenosyl cobinamide + ATP <=> Adenosyl cobinamide phosphate + ADP (R05221, EC 2.7.1.156). Catalysed by adenosylcobinamide kinase / adenosylcobinamide-phosphate guanylyltransferase: cobU (SSA_0489). Alternatively: Adenosyl cobinamide + GTP <=> Adenosyl cobinamide phosphate + GDP (R06558, EC 2.7.1.156). Catalysed by adenosylcobinamide kinase / adenosylcobinamide-phosphate guanylyltransferase: cobU.
* Alternative to steps 3-4: Adenosyl cobyrinate hexaamide => Adenosyl cobinamide phosphate. Adenosyl cobyrinate hexaamide + D-1-Aminopropan-2-ol O-phosphate + ATP <=> Adenosyl cobinamide phosphate + ADP + Orthophosphate (R06529, EC 6.3.1.10). Catalysed by adenosylcobinamide-phosphate synthase: SSA_0464.
Step 5: Adenosyl cobinamide phosphate => Adenosine-GDP-cobinamide. Adenosyl cobinamide phosphate + GTP <=> Adenosine-GDP-cobinamide + Diphosphate (R05222, EC 2.7.7.62). Catalysed by adenosylcobinamide kinase / adenosylcobinamide-phosphate guanylyltransferase: cobU.
Step 6: New starting compound: Dimethylbenzimidazole => N1-(5-Phospho-alpha-D-ribosyl)-5,6-dimethylbenzimidazole. Nicotinate D-ribonucleotide + Dimethylbenzimidazole <=> Nicotinate + N1-(5-Phospho-alpha-D-ribosyl)-5,6-dimethylbenzimidazole + H+ (R04148, EC 2.4.2.21). Catalysed by nicotinate-nucleotide--dimethylbenzimidazole phosphoribosyltransferase: SSA_0512.
Step 7: N1-(5-Phospho-alpha-D-ribosyl)-5,6-dimethylbenzimidazole => alpha-Ribazole. N1-(5-Phospho-alpha-D-ribosyl)-5,6-dimethylbenzimidazole + H2O <=> alpha-Ribazole + Orthophosphate (R04594, EC 3.1.3.73). Catalysed by alpha-ribazole phosphatase: SSA_0491.
Step 8: Adenosine-GDP-cobinamide + alpha-Ribazole => Cobamide coenzyme. Cobamide coenzyme + GMP <=> Adenosine-GDP-cobinamide + alpha-Ribazole (R05223, EC 2.7.8.26). Catalysed by adenosylcobinamide-GDP ribazoletransferase: SSA_0490.

Siroheme biosynthesis, glutamyl-tRNA => siroheme (module M00846, partly present):
Step 1: L-Glutamyl-tRNA(Glu) => (S)-4-Amino-5-oxopentanoate. L-Glutamyl-tRNA(Glu) + NADPH + H+ <=> (S)-4-Amino-5-oxopentanoate + tRNA(Glu) + NADP+ (R04109, EC 1.2.1.70). Catalysed by glutamyl-tRNA reductase: SSA_0484.
Step 2: (S)-4-Amino-5-oxopentanoate => 5-Aminolevulinate. 5-Aminolevulinate <=> (S)-4-Amino-5-oxopentanoate (R02272, EC 5.4.3.8). Catalysed by glutamate-1-semialdehyde 2,1-aminomutase: SSA_0488.
Step 3: 5-Aminolevulinate => Porphobilinogen. 2 5-Aminolevulinate <=> Porphobilinogen + 2 H2O (R00036, EC 4.2.1.24). Catalysed by porphobilinogen synthase: SSA_0487.
Step 4: Porphobilinogen => Hydroxymethylbilane. 4 Porphobilinogen + H2O <=> Hydroxymethylbilane + 4 Ammonia (R00084, EC 2.5.1.61). Catalysed by hydroxymethylbilane synthase: SSA_0485.
Step 5: Hydroxymethylbilane => Uroporphyrinogen III. Hydroxymethylbilane <=> Uroporphyrinogen III + H2O (R03165, EC 4.2.1.75). Catalysed by uroporphyrinogen-III synthase: SSA_0486; uroporphyrinogen III methyltransferase / synthase: SSA_0474.
Step 6: Uroporphyrinogen III => Precorrin 2. Reaction R03194 (SSA_0474), as in step 1 of module M00924.
Step 7: Precorrin 2 => Sirohydrochlorin. Reaction R03947 (SSA_0483), as in step 2 of module M00924.
Step 8: Sirohydrochlorin => Siroheme. Reaction R02864. No gene is listed for this step.

Cobalamin biosynthesis, aerobic, uroporphyrinogen III => precorrin 2 => cobyrinate a,c-diamide (module M00925, partly present):
Step 1: Uroporphyrinogen III => Precorrin 2. Reaction R03194 (SSA_0474), as in step 1 of module M00924.
Step 2: Precorrin 2 => Precorrin 3A. S-Adenosyl-L-methionine + Precorrin 2 <=> S-Adenosyl-L-homocysteine + Precorrin 3A + H+ (R03948, EC 2.1.1.130). Catalysed by precorrin-2/cobalt-factor-2 C20-methyltransferase: SSA_0476.
Step 3: Precorrin 3A => Precorrin 3B. Reaction R05217. No gene is listed for this step.
Step 4: Precorrin 3B => Precorrin 4. S-Adenosyl-L-methionine + Precorrin 3B <=> S-Adenosyl-L-homocysteine + Precorrin 4 (R05180, EC 2.1.1.131). Catalysed by precorrin-3B C17-methyltransferase / cobalt-factor III methyltransferase: SSA_0472.
Step 5: Precorrin 4 => Precorrin 5. S-Adenosyl-L-methionine + Precorrin 4 <=> S-Adenosyl-L-homocysteine + Precorrin 5 (R05181, EC 2.1.1.133). Catalysed by precorrin-4/cobalt-precorrin-4 C11-methyltransferase: cobM.
Step 6: Precorrin 5 => Precorrin 6X. Reaction R05219. No gene is listed for this step.
Step 7: Precorrin 6X => Precorrin 6Y. Precorrin 6Y + NADP+ <=> Precorrin 6X + NADPH + H+ (R05150, EC 1.3.1.54). Catalysed by precorrin-6A/cobalt-precorrin-6A reductase: SSA_0473.
Step 8: Precorrin 6Y => Precorrin 8X. Reaction R05149. No gene is listed for this step.
Step 9: Precorrin 8X <=> Hydrogenobyrinate (R05177, EC 5.4.99.61). Catalysed by precorrin-8X/cobalt-precorrin-8 methylmutase: SSA_0465, SSA_0466.
Step 10: Hydrogenobyrinate => Hydrogenobyrinate a,c diamide. Hydrogenobyrinate + 2 L-Glutamine + 2 ATP + 2 H2O <=> Hydrogenobyrinate a,c diamide + 2 Orthophosphate + 2 L-Glutamate + 2 ADP (R05224, EC 6.3.5.9). Catalysed by cobyrinic acid a,c-diamide synthase: SSA_0463.
Step 11: Hydrogenobyrinate a,c diamide => Cob(II)yrinate a,c diamide. Reaction R05227. No gene is listed for this step.

Further reactions:
* Protoporphyrin => Heme. Protoporphyrin + Fe2+ <=> Heme + 2 H+ (R00310, EC 4.98.1.1). Catalysed by protoporphyrin/coproporphyrin ferrochelatase: hemH (SSA_1321).
* Coproporphyrin III => Fe-coproporphyrin III. Fe-coproporphyrin III + 2 H+ <=> Coproporphyrin III + Fe2+ (R11329, EC 4.99.1.9). Catalysed by protoporphyrin/coproporphyrin ferrochelatase: hemH.
* Cob(I)yrinate a,c diamide => Adenosyl cobyrinate a,c diamide. Cob(I)yrinate a,c diamide + ATP <=> Adenosyl cobyrinate a,c diamide + Triphosphate (R05220, EC 2.5.1.17). Catalysed by cob(I)alamin adenosyltransferase: SSA_0513, SSA_0482.
* Cob(I)alamin => Cobamide coenzyme. ATP + Cob(I)alamin <=> Triphosphate + Cobamide coenzyme (R01492, EC 2.5.1.17). Catalysed by cob(I)alamin adenosyltransferase: SSA_0513, SSA_0482.
* L-Threonine => L-Threonine O-3-phosphate. L-Threonine + ATP <=> L-Threonine O-3-phosphate + ADP (R06531, EC 2.7.1.177). Catalysed by L-threonine kinase: pduX (SSA_0511).
* Cobinamide => Adenosyl cobinamide. ATP + Cobinamide <=> Triphosphate + Adenosyl cobinamide (R07268, EC 2.5.1.17). Catalysed by cob(I)alamin adenosyltransferase: SSA_0513, SSA_0482.

Modules complete in this genome:
* Cobalamin biosynthesis, cobyrinate a,c-diamide => cobalamin (M00122)
* Cobalamin biosynthesis, anaerobic, uroporphyrinogen III => sirohydrochlorin => cobyrinate a,c-diamide (M00924)
